# Cellular respiration > oxidative phosphorylation > NADH dehydrogenase complex > non-core modules > alpha subcomplex > component NDUFA12

Organism: Sorghum bicolor
Source: MapMan bin assignment (PLAZA 5.0)

Genes assigned to this bin (1):
- LOC110436296 (probable NADH dehydrogenase [ubiquinone] 1 alpha subcomplex subunit 12)

Identifier: 2.4.1.4.1.9
Parent bin: Cellular respiration > oxidative phosphorylation > NADH dehydrogenase complex > non-core modules > alpha subcomplex
